EMBL GEMs Jeotgalibacillus malaysiensis D5: genome-scale metabolic model of Jeotgalibacillus malaysiensis D5
Built automatically with CarveMe from the RefSeq genome (Machado et al. 2018, PMID 30192979).

The model has 1373 reactions, 972 metabolites and 789 genes. Metabolites by compartment: cytosol 682, extracellular space 164, periplasm 126.
The model file names no subsystems; reactions are grouped by the subsystem or pathway that their identifiers have in BiGG, VMH, KEGG or MetaCyc, so a group may be only a fragment of its pathway.

Subsystems (reactions, genes):
- Exchange and demand reactions: 164, 0
- Cofactor and Prosthetic Group Biosynthesis: 95, 92
- Nucleotide Salvage Pathway: 90, 60
- Transport: 79, 92
- Cell Envelope Biosynthesis: 76, 32
- Transport, Inner Membrane: 73, 30
- Alternate Carbon Metabolism: 71, 66
- Glycerophospholipid metabolism: 57, 11
- Transport, Outer Membrane Porin: 55, 2
- Membrane Lipid Metabolism: 49, 19
- Transport, extracellular: 33, 31
- Arginine and proline metabolism: 27, 29
- Amino acids and related molecules: 24, 20
- Methionine Metabolism: 22, 13
- Purine and Pyrimidine Biosynthesis: 20, 21
- Valine, leucine, and isoleucine metabolism: 19, 16
- Glycolysis / Gluconeogenesis: 19, 32
- Tyrosine, Tryptophan, and Phenylalanine Metabolism: 19, 21
- Inorganic Ion Transport and Metabolism: 19, 11
- Transport, Outer Membrane: 17, 2
- Murein Recycling: 15, 5
- Reactions with no subsystem: 15, 14
- Threonine and Lysine Metabolism: 14, 16
- Oxidative Phosphorylation: 14, 15
- Citric Acid Cycle: 12, 16
- Cysteine Metabolism: 12, 19
- Murein Biosynthesis: 11, 7
- Pentose phosphate pathway: 10, 10
- Nucleotides and nucleic acids: 9, 7
- Folate Metabolism: 9, 8
- Glycine and Serine Metabolism: 9, 11
- Carbohydrates and related molecules: 8, 7
- Phosphate and sulfur: 8, 3
- Pyruvate metabolism: 7, 7
- Nitrogen metabolism: 7, 2
- Valine, leucine and isoleucine degradation: 7, 8
- Anaplerotic Reactions: 7, 8
- 4 hydroxyphenylacetate catabolism: 6, 1
- Tyrosine metabolism: 6, 3
- Galactose metabolism: 6, 3
- Lipids: 6, 7
- Alanine and Aspartate Metabolism: 6, 6
- Histidine metabolism: 6, 6
- Butanoate metabolism: 5, 5
- Sulfur metabolism: 5, 2
- Glutamate metabolism: 5, 7
- NAD Metabolism: 5, 4
- PHAs Metabolism: 4, 1
- Nucleotide Metabolism: 4, 4
- TCA cycle: 4, 6
- Purine metabolism: 4, 3
- Coenzymes and prosthetic groups: 4, 4
- Aromatic Compounds Degradation, B Ketoadipate pathway: 4, 4
- Pyrimidine metabolism: 4, 4
- Glyoxylate and dicarboxylate metabolism: 4, 2
- Fatty Acid Degradation: 3, 8
- Amino Acid Metabolism: 3, 2
- Glycerolipid metabolism: 3, 4
- Methylglyoxal Metabolism: 3, 5
- Starch metabolism: 3, 2
- Fatty acid activation: 3, 3
- Membrane bioenergetics: 3, 3
- Glyoxylate Metabolism: 3, 2
- Central Metabolism: 3, 4
- Glycolysis: 2, 1
- Vitamins and Cofactor Biosynthesis: 2, 2
- Propanoate metabolism: 2, 3
- Nucleotides: 2, 3
- ATP-driven transport: 2, 3
- Folate biosynthesis: 2, 3
- Riboflavin metabolism: 2, 2
- Fatty Acid Metabolism: 2, 0
- Biomass and maintenance functions: 2, 3
- Respiration: 2, 2
- Glycine, serine, alanine, and threonine metabolism: 2, 1
- Ubiquinone and other terpenoid-quinone biosynthesis: 1, 1
- Urea cycle and metabolism of amino groups: 1, 1
- Carbohydrate Metabolism: 1, 0
- Vitamins & Cofactor Biosynthesis: 1, 2
- Alternate Carbon, Butanediol Metabolism: 1, 7
- Purine metabolism (De novo): 1, 2
- Stickland Reaction: 1, 1
- Redox Metabolism: 1, 1
- Phenylalanine, tyrosine and tryptophan biosynthesis: 1, 2
- Other Amino Acid Metabolism: 1, 1
- Secondary transporters: 1, 0
- Fructose and mannose metabolism: 1, 1
- Methane metabolism: 1, 2
- Energy Metabolism: 1, 0
- Respiratory chain: 1, 0
- Glycine, serine and threonine metabolism: 1, 2
- One carbon pool by folate: 1, 2
- Glycogen Metabolism: 1, 1
- Calvin cycle/Pentose phosphate pathway: 1, 0
- Glutathione metabolism: 1, 2
- Channel-type facilitator: 1, 6
- Laminarine Metabolism: 1, 1
- Starch and sucrose metabolism: 1, 2
- 1 2 Propanediol Catabolism: 1, 0
- Nicotinate and nicotinamide metabolism: 1, 1
- Putative Transporters: 1, 1
- Raffinose Metabolism: 1, 2
- Alternate Carbon source: 1, 1
- Oxidoreduction of electron transfer metabolites: 1, 1
- SUCC transport: 1, 1
- Cofactor and Prosthetic Group Metabolism: 1, 4
- Thiamine metabolism: 1, 1
- Tryptophan metabolism: 1, 2
- Aminosugar metabolism: 1, 2

Biomass reaction Biomass reaction: 0.000215957 10-Formyltetrahydrofolate + 0.497466 L-Alanine + 0.000215957 S-Adenosyl-L-methionine + 0.286451 L-Arginine + 0.233442 L-Asparagine + 0.233442 L-Aspartate + 52.4155 ATP + 0.00504062 Calcium + 0.00504062 Chloride + 0.000557809 Coenzyme A + 9.68419e-05 Co2+ + 0.129292 CTP + 0.000686609 Cu2+ + 0.0886878 L-Cysteine + 0.0253397 DATP + 0.0261638 DCTP + 0.0261638 DGTP + 0.0253397 DTTP + 0.000215957 Flavin adenine dinucleotide oxidized + 0.00650293 Fe2+ + 0.00756142 Fe3+ + 0.254849 L-Glutamine + 0.254849 L-Glutamate + 0.59329 Glycine + 0.208303 GTP + 47.0666 H2O + 0.0917461 L-Histidine + 0.281354 L-Isoleucine + 0.189029 Potassium + 0.436303 L-Leucine + 0.332324 L-Lysine + 0.148832 L-Methionine + 0.00840103 Magnesium + 0.000215957 5,10-Methylenetetrahydrofolate + 0.000669178 Mn2+ + 9.68419e-05 Menaquinol 8 + 0.00177318 Nicotinamide adenine dinucleotide + 0.000432883 Nicotinamide adenine dinucleotide phosphate + 0.179414 L-Phenylalanine + 0.214074 L-Proline + 0.000215957 Pyridoxal 5'-phosphate + 0.000215957 Riboflavin + 0.208977 L-Serine + 0.004201 Sulfate + 0.000215957 5,6,7,8-Tetrahydrofolate + 0.000215957 Thiamine diphosphate + 0.245675 L-Threonine + 0.0550478 L-Tryptophan + 0.133541 L-Tyrosine + 0.0968419 Undecaprenyl-diphospho-N-acetylmuramoyl-(N-acetylglucosamine)-L-ala-D-glu-meso-2,6-diaminopimeloyl-D-ala-D-ala + 0.139553 UTP + 0.409798 L-Valine + 0.000330231 Zinc => 52.2462 ADP + 52.2462 H+ + 52.242 Phosphate + 0.749462 Diphosphate